Organism: Planctopirus limnophila DSM 3776. Proteins placed by automatic annotation (unreviewed entries).

Sub-pathway: UDP-alpha-D-glucuronate from UDP-alpha-D-glucose
Step 1 of 1: UDP-glucose 6-dehydrogenase (EC 1.1.1.22). Genes: Plim_3736 (D5SWF5)
  UDP-alpha-D-glucose + 2 NAD(+) + H2O = UDP-alpha-D-glucuronate + 2 NADH + 3 H(+) [RHEA:23596]

Pathway: UDP-alpha-D-glucuronate biosynthesis (nucleotide-sugar biosynthesis) in Planctopirus limnophila DSM 3776.
